NAD biosynthesis in Dyadobacter fermentans DSM 18053

Genome GCF_000023125.1 (Bacteroidota); 7 of 9 orthologous groups present.

- NadB, Aspartate oxidase (COG0029; EC 1.4.3.16): DFER_RS23575 (WP_015814176.1, 526 aa)
  L-aspartate + O2 = iminosuccinate + H2O2
- NadA, Quinolinate synthase (COG0379; EC 2.5.1.72): DFER_RS23570 (WP_015814175.1, 331 aa)
  iminosuccinate + dihydroxyacetone phosphate = quinolinate + phosphate + 2 H2O + H(+)
- NadC, Nicotinate-nucleotide pyrophosphorylase (COG0157; EC 2.4.2.19): DFER_RS19300 (WP_015813327.1, 287 aa)
  nicotinate beta-D-ribonucleotide + CO2 + diphosphate = quinolinate + 5-phospho-alpha-D-ribose 1-diphosphate + 2 H(+)
- PncB, Nicotinate phosphoribosyltransferase (COG1488; EC 6.3.4.21): DFER_RS24470 (WP_015814353.1, 489 aa)
  5-phospho-alpha-D-ribose 1-diphosphate + nicotinate + ATP + H2O = nicotinate beta-D-ribonucleotide + ADP + phosphate + diphosphate
- NadD, Nicotinate mononucleotide adenylyltransferase (COG1057; EC 2.7.7.18): DFER_RS19035 (WP_015813274.1, 190 aa)
  nicotinate beta-D-ribonucleotide + ATP + H(+) = deamido-NAD(+) + diphosphate
- NadE, NAD+ synthase (COG0171; EC 6.3.1.5): DFER_RS13995 (WP_015812297.1, 686 aa)
  deamido-NAD(+) + NH4(+) + ATP = AMP + diphosphate + NAD(+) + H(+)
- PncC, Nicotinamide mononucleotide deamidase (COG1546; EC 3.5.1.42): DFER_RS01795 (WP_012779979.1, 164 aa), DFER_RS02250 (WP_012780073.1, 423 aa)
  beta-nicotinamide D-ribonucleotide + H2O = nicotinate beta-D-ribonucleotide + NH4(+)
Not found in this genome: NadR (COG1056), NadR3 (COG3172)
